Vesicle trafficking > exocytic trafficking > exocytosis regulation > Exocyst-associated SCD complex > component SCD2
Erigeron canadensis, MapMan bin assignment (PLAZA 5.0)

Identifier: 22.5.2.1.2
Parent bin: Vesicle trafficking > exocytic trafficking > exocytosis regulation > Exocyst-associated SCD complex

Genes assigned to this bin (2):
- ECA233G5414
- ECA247G2807
